# Sobic.004G191901 targets

Organism: Sorghum bicolor
Source: PlantRegMap
Method: promoter motif matches that lie in conserved elements or pass the FunTFBS conservation filter

Targets with a functional binding site (FunTFBS) (8):
Sobic.001G212100 Sobic.001G379000 Sobic.002G179150 Sobic.002G258000 Sobic.003G076500 Sobic.003G235900 Sobic.003G381100 Sobic.010G225251

Targets with a motif in a conserved element (79):
Sobic.002G288700, Sobic.003G276400, Sobic.001G375600, Sobic.006G137000, Sobic.005G183200, Sobic.003G416200, Sobic.006G271700, Sobic.001G029700, Sobic.009G154200, Sobic.004G252300, Sobic.005G045100, Sobic.001G526200, Sobic.002G268800, Sobic.002G288600, Sobic.004G255550, Sobic.004G026300, Sobic.008G188800, Sobic.004G125500, Sobic.006G171600, Sobic.004G306500, Sobic.009G006600, Sobic.001G231200, Sobic.009G149300, Sobic.002G220300, Sobic.003G064200,
Sobic.006G044466, Sobic.004G348700, Sobic.004G044500, Sobic.003G173032, Sobic.006G169950, Sobic.003G084600, Sobic.006G128900, Sobic.003G153800, Sobic.001G058600, Sobic.009G244650, Sobic.007G209500, Sobic.001G293700, Sobic.002G228700, Sobic.001G162600, Sobic.004G125600, Sobic.003G070025, Sobic.003G172966, Sobic.004G186950, Sobic.005G037900, Sobic.010G147000, Sobic.001G265600, Sobic.003G302600, Sobic.006G049300, Sobic.003G099232, Sobic.008G123200,
Sobic.001G219700, Sobic.003G044900, Sobic.001G290000, Sobic.006G002800, Sobic.003G281450, Sobic.003G276300, Sobic.010G256800, Sobic.006G129000, Sobic.004G087050, Sobic.006G219200, Sobic.009G202400, Sobic.004G049300, Sobic.003G018900, Sobic.003G172701, Sobic.010G042500, Sobic.009G238000, Sobic.002G273000, Sobic.009G214700, Sobic.001G284400, Sobic.003G381600, Sobic.010G218400, Sobic.003G114900, Sobic.002G101400, Sobic.004G146200, Sobic.005G004100,
Sobic.009G011050, Sobic.009G238100, Sobic.006G184300, Sobic.001G231300
